Organism: Prevotella nigrescens CC14M. Proteins placed by automatic annotation (unreviewed entries).

Sub-pathway: dimethylallyl diphosphate from (2E)-4-hydroxy-3-methylbutenyl diphosphate
Step 1 of 1: 4-hydroxy-3-methylbut-2-enyl diphosphate reductase (EC 1.17.7.4). Genes: ispH (HMPREF1173_00734, V8CPZ7)
  dimethylallyl diphosphate + 2 oxidized [2Fe-2S]-[ferredoxin] + H2O = (2E)-4-hydroxy-3-methylbut-2-enyl diphosphate + 2 reduced [2Fe-2S]-[ferredoxin] + 2 H(+) [RHEA:24825]
  isopentenyl diphosphate + 2 oxidized [2Fe-2S]-[ferredoxin] + H2O = (2E)-4-hydroxy-3-methylbut-2-enyl diphosphate + 2 reduced [2Fe-2S]-[ferredoxin] + 2 H(+) [RHEA:24488]

Pathway: dimethylallyl diphosphate biosynthesis (isoprenoid biosynthesis) in Prevotella nigrescens CC14M.
